MapMan bin: Carbohydrate metabolism > nucleotide sugar biosynthesis > UDP-D-glucuronic acid biosynthesis
Species: Gossypium hirsutum
Database: MapMan bin assignment (PLAZA 5.0)
Identifier: 3.13.3
Parent bin: Carbohydrate metabolism > nucleotide sugar biosynthesis
Child terms with annotated genes: Carbohydrate metabolism > nucleotide sugar biosynthesis > UDP-D-glucuronic acid biosynthesis > UDP-D-glucose 6-dehydrogenase (13); Carbohydrate metabolism > nucleotide sugar biosynthesis > UDP-D-glucuronic acid biosynthesis > myo-inositol oxidation pathway (MIOP) (18)

Carbohydrate metabolism > nucleotide sugar biosynthesis > UDP-D-glucuronic acid biosynthesis > UDP-D-glucose 6-dehydrogenase (13):
Gohir.D12G085500 Gohir.A12G087300 Gohir.D11G076100 Gohir.D12G232700 Gohir.A11G072100 Gohir.A07G069300 Gohir.A03G103800 Gohir.D07G073700 Gohir.D02G129000 Gohir.A13G081100 Gohir.A12G161900 Gohir.D13G080800 Gohir.D12G165200

Carbohydrate metabolism > nucleotide sugar biosynthesis > UDP-D-glucuronic acid biosynthesis > myo-inositol oxidation pathway (MIOP) (18):
Gohir.A09G030100, Gohir.A03G000054, Gohir.D06G068200, Gohir.D05G134700, Gohir.A12G207950, Gohir.A02G111000, Gohir.D12G210500, Gohir.A06G069600, Gohir.A05G132700, Gohir.D10G065500, Gohir.D09G029800, Gohir.D03G172500, Gohir.D03G063000, Gohir.D12G158701, Gohir.A05G238300, Gohir.A10G063900, Gohir.A10G100400, Gohir.A08G221616
